Tryptophan metabolism in unclassified Oscillospiraceae (metagenomic species pangenome msp_0822)
Subsystem of Gut microbiome atlas model msp_0822, a genome-scale metabolic model of unclassified Oscillospiraceae (metagenomic species pangenome msp_0822). It holds 3 reactions.
The model file names no subsystems; reactions are grouped by the subsystem or pathway that their identifiers have in BiGG, VMH, KEGG or MetaCyc, so a group may be only a fragment of its pathway.

1. L-Tryptophan:oxygen 2-oxidoreductase(decarboxylating), EC 1.13.12.3
   O2 + L-Tryptophan -> H2O + CO2 + Indole-3-acetamide  (cytosol)

2. 3-Indoleacetonitrile aminohydrolase, EC 3.5.5.1
   2 H2O + 3-Indoleacetonitrile <-> NH3 + Indoleacetate  (cytosol)

3. 2-Amino-3-carboxymuconate semialdehyde carboxy-lyase, EC 4.1.1.45
   2 H+ + 2-Amino-3-carboxymuconate semialdehyde <-> CO2 + 2-Aminomuconate semialdehyde  (cytosol)